Others in Flavobacterium frigidarium
Subsystem of Flavobacterium_frigidarium_S12_bc09_testmultiplegenomes (TheMEMOLab/SalmonMicrobialGenomeAtlas_SMGA), a genome-scale metabolic model of Flavobacterium frigidarium. It holds 3 reactions and 5 genes.

1. NG,NG-Dimethyl-L-arginine dimethylamidohydrolase
   NG,NG-Dimethyl-L-arginine + H2O <-> L-citrulline + Dimethylamine  (cytosol)
   Genes: Flavobacterium_frigidarium_S12_bc09__testmultiplegenomes.RAST.CDS.2673 or Flavobacterium_frigidarium_S12_bc09__testmultiplegenomes.RAST.CDS.2672

2. NADPH protein-disulfide oxidoreductase
   NADP+ + Protein dithiol <-> H+ + NADPH + Protein disulfide  (cytosol)
   Genes: Flavobacterium_frigidarium_S12_bc09__testmultiplegenomes.RAST.CDS.2129

3. Peptide-methionine thioredoxin-disulfide S-oxidoreductase
   H2O + Peptide-L-methionine + Oxidized thioredoxin <-> Peptide-L-methionine (R)-S-oxide + Reduced thioredoxin  (cytosol)
   Genes: Flavobacterium_frigidarium_S12_bc09__testmultiplegenomes.RAST.CDS.1434 or Flavobacterium_frigidarium_S12_bc09__testmultiplegenomes.RAST.CDS.2208